Glycerophospholipid metabolism in Clostridium saccharoperbutylacetonicum N1 4 HMT (part 2 of 2)
Subsystem of AGORA2 Clostridium saccharoperbutylacetonicum N1 4 HMT, a genome-scale metabolic model of Clostridium saccharoperbutylacetonicum N1 4 HMT, version 2.01. It holds 187 reactions and 33 genes.

94. anteisoheptadecanoyl-Phosphatidylglycerophosphate phosphohydrolase, EC 3.1.3.27
   H2O + Phosphatidylglycerophosphate (14-methyl-hexadecanoyl, anteiso-C17) → Phosphatidylglycerol (14-methyl-hexadecanoyl, anteiso-C17) + phosphate  (cytosol)
   Genes: g.32397.CDS.1818

95. anteisoheptadecanoyl-CDPdiacylglycerol-serine O-phosphatidyltransferase, EC 2.7.8.8
   CDP-1,2-dianteisoheptadecanoylglycerol (14-methyl-hexadecanoyl, anteiso-C17) + L-serine → CMP + H+ + Phosphatidylserine (14-methyl-hexadecanoyl, anteiso-C17)  (cytosol)
   Genes: g.32397.CDS.5745 or g.32397.CDS.1769

96. anteisoheptadecanoyl-phosphatidylserine decarboxylase, EC 4.1.1.65
   H+ + Phosphatidylserine (14-methyl-hexadecanoyl, anteiso-C17) → CO2 + Phosphatidylethanolamine (14-methyl-hexadecanoyl, anteiso-C17)  (cytosol)
   Genes: g.32397.CDS.349

97. anteisoheptadecanoyl-phosphatidic acid phosphatase, EC 3.1.3.4
   H2O + 1,2-dianteisoheptadecanoyl-sn-glycerol 3-phosphate (14-methyl-hexadecanoyl, anteiso-C17) → 1,2-Dianteisoheptadecanoyl-sn-glycerol + phosphate  (cytosol)

98. anteisoheptadecanoyl-UDP-glucosyltransferase (monoglucosyl)
   1,2-Dianteisoheptadecanoyl-sn-glycerol + UDPglucose ⇌ H+ + Monoglucosyl-1,2 dianteisoheptadecanoylglycerol + UDP  (cytosol)

99. anteisoheptadecanoyl-UDP-glucosyltransferase (diglucosyl)
   Monoglucosyl-1,2 dianteisoheptadecanoylglycerol + UDPglucose ⇌ Diglucosyl-1,2 dianteisoheptadecanoylglycerol + H+ + UDP  (cytosol)

100. anteisoheptadecanoyl-Diacylglycerol kinase, EC 2.7.1.107
   1,2-Dianteisoheptadecanoyl-sn-glycerol + ATP → ADP + H+ + 1,2-dianteisoheptadecanoyl-sn-glycerol 3-phosphate (14-methyl-hexadecanoyl, anteiso-C17)  (cytosol)
   Genes: g.32397.CDS.788

101. isotetradecanoyl-glycerol-3-phosphate O-acyltransferase, EC 2.3.1.15
   Glycerol 3-phosphate + H+ + fa1coa,Iso-C14:0 CoA Isotetradecanoyl-CoA → 1-isotetradecanoyl-sn-glycerol 3-phosphate (12-methyl-tridecanoyl, iso-C14) + CoA  (cytosol)
   Genes: g.32397.CDS.1752 and g.32397.CDS.3163

102. isotetradecanoyl-1-acylglycerol-3-phosphate O-acyltransferase, EC 2.3.1.51
   1-isotetradecanoyl-sn-glycerol 3-phosphate (12-methyl-tridecanoyl, iso-C14) + fa1coa,Iso-C14:0 CoA Isotetradecanoyl-CoA → CoA + H+ + 1,2-diisotetradecanoyl-sn-glycerol 3-phosphate (12-methyl-tridecanoyl, iso-C14)  (cytosol)
   Genes: g.32397.CDS.3320 or g.32397.CDS.5048 or g.32397.CDS.5534

103. isotetradecanoyl-phosphatidate cytidylyltransferase, EC 2.7.7.41
   CTP + H+ + 1,2-diisotetradecanoyl-sn-glycerol 3-phosphate (12-methyl-tridecanoyl, iso-C14) → CDP-1,2-diisotetradecanoylglycerol (12-methyl-tridecanoyl, iso-C14) + Diphosphate  (cytosol)
   Genes: g.32397.CDS.1461

104. isotetradecanoyl-CDPdiacylglycerolsn-glycerol-3-phosphate 3-phosphatidyltransferase, EC 2.7.8.5
   CDP-1,2-diisotetradecanoylglycerol (12-methyl-tridecanoyl, iso-C14) + Glycerol 3-phosphate → CMP + H+ + Phosphatidylglycerophosphate (12-methyltridecanoyl, iso-C14)  (cytosol)
   Genes: g.32397.CDS.1091

105. isotetradecanoyl-Phosphatidylglycerophosphate phosphohydrolase, EC 3.1.3.27
   H2O + Phosphatidylglycerophosphate (12-methyltridecanoyl, iso-C14) → Phosphatidylglycerol (12-methyltridecanoyl, iso-C14) + phosphate  (cytosol)
   Genes: g.32397.CDS.1818

106. isotetradecanoyl-CDPdiacylglycerol-serine O-phosphatidyltransferase, EC 2.7.8.8
   CDP-1,2-diisotetradecanoylglycerol (12-methyl-tridecanoyl, iso-C14) + L-serine → CMP + H+ + Phosphatidylserine (12-methyl-tridecanoyl, iso-C14)  (cytosol)
   Genes: g.32397.CDS.1769 or g.32397.CDS.5745

107. isotetradecanoyl-phosphatidylserine decarboxylase, EC 4.1.1.65
   H+ + Phosphatidylserine (12-methyl-tridecanoyl, iso-C14) → CO2 + Phosphatidylethanolamine (12-methyl-tridecanoyl, iso-C14)  (cytosol)
   Genes: g.32397.CDS.349

108. isopentadecanoyl-glycerol-3-phosphate O-acyltransferase, EC 2.3.1.15
   Glycerol 3-phosphate + H+ + fa3coa,Iso-C15:0 CoA Isopentadecanoyl-CoA → 1-isopentadecanoyl-sn-glycerol 3-phosphate (13-methyl-tetradecanoyl, iso-C15) + CoA  (cytosol)
   Genes: g.32397.CDS.3163 and g.32397.CDS.1752

109. isopentadecanoyl-1-acylglycerol-3-phosphate O-acyltransferase, EC 2.3.1.51
   1-isopentadecanoyl-sn-glycerol 3-phosphate (13-methyl-tetradecanoyl, iso-C15) + fa3coa,Iso-C15:0 CoA Isopentadecanoyl-CoA → CoA + H+ + 1,2-diisopentadecanoyl-sn-glycerol 3-phosphate (13-methyl-tetradecanoyl, iso-C15)  (cytosol)
   Genes: g.32397.CDS.3320 or g.32397.CDS.5048 or g.32397.CDS.5534

110. isopentadecanoyl-phosphatidate cytidylyltransferase, EC 2.7.7.41
   CTP + H+ + 1,2-diisopentadecanoyl-sn-glycerol 3-phosphate (13-methyl-tetradecanoyl, iso-C15) → CDP-1,2-diisopentadecanoylglycerol (13-methyl-tetradecanoyl, iso-C15) + Diphosphate  (cytosol)
   Genes: g.32397.CDS.1461

111. isopentadecanoyl-CDPdiacylglycerolsn-glycerol-3-phosphate 3-phosphatidyltransferase, EC 2.7.8.5
   CDP-1,2-diisopentadecanoylglycerol (13-methyl-tetradecanoyl, iso-C15) + Glycerol 3-phosphate → CMP + H+ + Phosphatidylglycerophosphate (13-methyltetradecanoyl, iso-C15)  (cytosol)
   Genes: g.32397.CDS.1091

112. isopentadecanoyl-Phosphatidylglycerophosphate phosphohydrolase, EC 3.1.3.27
   H2O + Phosphatidylglycerophosphate (13-methyltetradecanoyl, iso-C15) → Phosphatidylglycerol (13-methyltetradecanoyl, iso-C15) + phosphate  (cytosol)
   Genes: g.32397.CDS.1818

113. isopentadecanoyl-CDPdiacylglycerol-serine O-phosphatidyltransferase, EC 2.7.8.8
   CDP-1,2-diisopentadecanoylglycerol (13-methyl-tetradecanoyl, iso-C15) + L-serine → CMP + H+ + Phosphatidylserine (13-methyl-tetradecanoyl, iso-C15)  (cytosol)
   Genes: g.32397.CDS.1769 or g.32397.CDS.5745

114. isopentadecanoyl-phosphatidylserine decarboxylase, EC 4.1.1.65
   H+ + Phosphatidylserine (13-methyl-tetradecanoyl, iso-C15) → CO2 + Phosphatidylethanolamine (13-methyl-tetradecanoyl, iso-C15)  (cytosol)
   Genes: g.32397.CDS.349

115. isohexadecanoyl-glycerol-3-phosphate O-acyltransferase, EC 2.3.1.15
   Glycerol 3-phosphate + H+ + fa6coa,Iso-C16:0 CoA Isohexadecanoyl-CoA → 1-isohexadecanoyl-sn-glycerol 3-phosphate (14-methyl-pentadecanoyl, iso-C16) + CoA  (cytosol)
   Genes: g.32397.CDS.1752 and g.32397.CDS.3163

116. isohexadecanoyl-1-acylglycerol-3-phosphate O-acyltransferase, EC 2.3.1.51
   1-isohexadecanoyl-sn-glycerol 3-phosphate (14-methyl-pentadecanoyl, iso-C16) + fa6coa,Iso-C16:0 CoA Isohexadecanoyl-CoA → CoA + H+ + 1,2-diisohexadecanoyl-sn-glycerol 3-phosphate (14-methyl-pentadecanoyl, iso-C16)  (cytosol)
   Genes: g.32397.CDS.5048 or g.32397.CDS.5534 or g.32397.CDS.3320

117. isohexadecanoyl-phosphatidate cytidylyltransferase, EC 2.7.7.41
   CTP + H+ + 1,2-diisohexadecanoyl-sn-glycerol 3-phosphate (14-methyl-pentadecanoyl, iso-C16) → CDP-1,2-diisohexadecanoylglycerol (14-methyl-pentadecanoyl, iso-C16) + Diphosphate  (cytosol)
   Genes: g.32397.CDS.1461

118. isohexadecanoyl-CDPdiacylglycerolsn-glycerol-3-phosphate 3-phosphatidyltransferase, EC 2.7.8.5
   CDP-1,2-diisohexadecanoylglycerol (14-methyl-pentadecanoyl, iso-C16) + Glycerol 3-phosphate → CMP + H+ + Phosphatidylglycerophosphate (14-methylpentadecanoyl, iso-C16)  (cytosol)
   Genes: g.32397.CDS.1091

119. isohexadecanoyl-Phosphatidylglycerophosphate phosphohydrolase, EC 3.1.3.27
   H2O + Phosphatidylglycerophosphate (14-methylpentadecanoyl, iso-C16) → Phosphatidylglycerol (14-methylpentadecanoyl, iso-C16) + phosphate  (cytosol)
   Genes: g.32397.CDS.1818

120. isohexadecanoyl-CDPdiacylglycerol-serine O-phosphatidyltransferase, EC 2.7.8.8
   CDP-1,2-diisohexadecanoylglycerol (14-methyl-pentadecanoyl, iso-C16) + L-serine → CMP + H+ + Phosphatidylserine (14-methyl-pentadecanoyl, iso-C16)  (cytosol)
   Genes: g.32397.CDS.1769 or g.32397.CDS.5745

121. isohexadecanoyl-phosphatidylserine decarboxylase, EC 4.1.1.65
   H+ + Phosphatidylserine (14-methyl-pentadecanoyl, iso-C16) → CO2 + Phosphatidylethanolamine (14-methyl-pentadecanoyl, iso-C16)  (cytosol)
   Genes: g.32397.CDS.349

122. isoheptadecanoyl-glycerol-3-phosphate O-acyltransferase, EC 2.3.1.15
   Glycerol 3-phosphate + fa11coa, Iso-C17:0 CoA Isoheptadecanoyl-CoA → 1-isoheptadecanoyl-sn-glycerol 3-phosphate (15-methyl-hexadecanoyl, iso-C17) + CoA  (cytosol)
   Genes: g.32397.CDS.3163 and g.32397.CDS.1752

123. isoheptadecanoyl-1-acylglycerol-3-phosphate O-acyltransferase, EC 2.3.1.51
   1-isoheptadecanoyl-sn-glycerol 3-phosphate (15-methyl-hexadecanoyl, iso-C17) + fa11coa, Iso-C17:0 CoA Isoheptadecanoyl-CoA → CoA + 1,2-diisoheptadecanoyl-sn-glycerol 3-phosphate (15-methyl-hexadecanoyl, iso-C17)  (cytosol)
   Genes: g.32397.CDS.3320 or g.32397.CDS.5048 or g.32397.CDS.5534

124. isoheptadecanoyl-phosphatidate cytidylyltransferase, EC 2.7.7.41
   CTP + H+ + 1,2-diisoheptadecanoyl-sn-glycerol 3-phosphate (15-methyl-hexadecanoyl, iso-C17) → CDP-1,2-diisoheptadecanoylglycerol (15-methyl-hexadecanoyl, iso-C17) + Diphosphate  (cytosol)
   Genes: g.32397.CDS.1461

125. isoheptadecanoyl-CDPdiacylglycerolsn-glycerol-3-phosphate 3-phosphatidyltransferase, EC 2.7.8.5
   CDP-1,2-diisoheptadecanoylglycerol (15-methyl-hexadecanoyl, iso-C17) + Glycerol 3-phosphate → CMP + H+ + Phosphatidylglycerophosphate (15-methyl-hexadecanoyl, iso-C17)  (cytosol)
   Genes: g.32397.CDS.1091

126. isoheptadecanoyl-Phosphatidylglycerophosphate phosphohydrolase, EC 3.1.3.27
   H2O + Phosphatidylglycerophosphate (15-methyl-hexadecanoyl, iso-C17) → Phosphatidylglycerol (15-methyl-hexadecanoyl, iso-C17) + phosphate  (cytosol)
   Genes: g.32397.CDS.1818

127. isoheptadecanoyl-CDPdiacylglycerol-serine O-phosphatidyltransferase, EC 2.7.8.8
   CDP-1,2-diisoheptadecanoylglycerol (15-methyl-hexadecanoyl, iso-C17) + L-serine → CMP + H+ + Phosphatidylserine (15-methyl-hexadecanoyl, iso-C17)  (cytosol)
   Genes: g.32397.CDS.5745 or g.32397.CDS.1769

128. isoheptadecanoyl-phosphatidylserine decarboxylase, EC 4.1.1.65
   H+ + Phosphatidylserine (15-methyl-hexadecanoyl, iso-C17) → CO2 + Phosphatidylethanolamine (15-methyl-hexadecanoyl, iso-C17)  (cytosol)
   Genes: g.32397.CDS.349

129. isoheptadecanoyl-phosphatidic acid phosphatase, EC 3.1.3.4
   H2O + 1,2-diisoheptadecanoyl-sn-glycerol 3-phosphate (15-methyl-hexadecanoyl, iso-C17) → 1,2-Diisoheptadecanoyl-sn-glycerol + phosphate  (cytosol)

130. isoheptadecanoyl-Diacylglycerol kinase, EC 2.7.1.107
   1,2-Diisoheptadecanoyl-sn-glycerol + ATP → ADP + H+ + 1,2-diisoheptadecanoyl-sn-glycerol 3-phosphate (15-methyl-hexadecanoyl, iso-C17)  (cytosol)
   Genes: g.32397.CDS.788

131. glycerol-3-phosphate cytidylyltransferase, EC 2.7.7.39
   CTP + Glycerol 3-phosphate + H+ → CDPglycerol + Diphosphate  (cytosol)

132. glycerol-3-phosphate dehydrogenase (NADP), EC 1.1.1.94
   Glycerol 3-phosphate + NADP+ → Dihydroxyacetone phosphate + H+ + NADPH  (cytosol)
   Genes: g.32397.CDS.1880 or g.32397.CDS.1880

133. glycerol 3 phosphate dehydrogenase FAD irreversible
   FAD + Glycerol 3-phosphate → Dihydroxyacetone phosphate + FADH2  (cytosol)
   Genes: g.32397.CDS.275 or g.32397.CDS.435

134. Phosphatidylserine syntase (n-C14:0), EC 2.7.8.8
   CDP-1,2-ditetradecanoylglycerol + L-serine → CMP + H+ + phosphatidylserine (ditetradecanoyl, n-C14:0)  (cytosol)
   Genes: g.32397.CDS.5745 or g.32397.CDS.1769

135. Phosphatidylserine decarboxylase (n-C14:0), EC 4.1.1.65
   H+ + phosphatidylserine (ditetradecanoyl, n-C14:0) → CO2 + phosphatidylethanolamine (ditetradecanoyl, n-C14:0)  (cytosol)
   Genes: g.32397.CDS.349

136. apolipoprotein N acyl transferase, EC 2.3.1.-
   Acetyl-CoA + H2O + 2,3,4,5-Tetrahydrodipicolinate ⇌ N Acetyl L 2 amino 6 oxopimelate + CoA  (cytosol)
   Genes: 931276.5.3539.peg

137. 6-carboxyhexanoate-CoA ligase, EC 6.2.1.14
   ATP + CoA + Pimelate → AMP + Pimeloyl-CoA + Diphosphate  (cytosol)

138. diacylglycerol kinase (n-C12:0), EC 2.7.1.107
   1,2-Diacyl-sn-glycerol (didodecanoyl, n-C12:0) + ATP → ADP + H+ + 1,2-didodecanoyl-sn-glycerol 3-phosphate  (cytosol)
   Genes: g.32397.CDS.788

139. diacylglycerol kinase (n-C14:0), EC 2.7.1.107
   1,2-Diacyl-sn-glycerol (ditetradecanoyl, n-C14:0) + ATP → ADP + H+ + 1,2-ditetradecanoyl-sn-glycerol 3-phosphate  (cytosol)
   Genes: g.32397.CDS.788

140. diacylglycerol kinase (n-C14:1), EC 2.7.1.107
   1,2-Diacyl-sn-glycerol (ditetradec-7-enoyl, n-C14:1) + ATP → ADP + H+ + 1,2-ditetradec-7-enoyl-sn-glycerol 3-phosphate  (cytosol)
   Genes: g.32397.CDS.788

141. diacylglycerol kinase (n-C16:0), EC 2.7.1.107
   1,2-Diacyl-sn-glycerol (dihexadecanoyl, n-C16:0) + ATP → ADP + H+ + 1,2-dihexadecanoyl-sn-glycerol 3-phosphate  (cytosol)
   Genes: g.32397.CDS.788

142. diacylglycerol kinase (n-C16:1), EC 2.7.1.107
   1,2-Diacyl-sn-glycerol (dihexadec-9-enoyl, n-C16:1) + ATP → ADP + H+ + 1,2-dihexadec-9-enoyl-sn-glycerol 3-phosphate  (cytosol)
   Genes: g.32397.CDS.788

143. diacylglycerol kinase (n-C18:0), EC 2.7.1.107
   1,2-Diacyl-sn-glycerol (dioctadecanoyl, n-C18:0) + ATP → ADP + H+ + 1,2-dioctadecanoyl-sn-glycerol 3-phosphate  (cytosol)
   Genes: g.32397.CDS.788

144. diacylglycerol kinase (n-C18:1), EC 2.7.1.107
   1,2-Diacyl-sn-glycerol (dioctadec-11-enoyl, n-C18:1) + ATP → ADP + H+ + 1,2-dioctadec-11-enoyl-sn-glycerol 3-phosphate  (cytosol)
   Genes: g.32397.CDS.788

145. Glycerophosphodiester Phosphodiesterase (Glycerophosphocholine), EC 3.1.4.2, 3.1.4.46
   sn-Glycero-3-phosphocholine + H2O → Choline + Glycerol 3-phosphate + H+  (cytosol)
   Genes: g.32397.CDS.4018

146. anteisopentadecanoyl-Diacylglycerol kinase, EC 2.7.1.107
   1,2-Dianteisopentadecanoyl-sn-glycerol + ATP → ADP + H+ + 1,2-dianteisopentadecanoyl-sn-glycerol 3-phosphate (12-methyl-tetradecanoyl, anteiso-C15)  (cytosol)
   Genes: g.32397.CDS.788

147. isohexadecanoyl-Diacylglycerol kinase, EC 2.7.1.107
   1,2-Diisohexadecanoyl-sn-glycerol + ATP → ADP + H+ + 1,2-diisohexadecanoyl-sn-glycerol 3-phosphate (14-methyl-pentadecanoyl, iso-C16)  (cytosol)
   Genes: g.32397.CDS.788

148. isopentadecanoyl-Diacylglycerol kinase, EC 2.7.1.107
   1,2-Diisopentadecanoyl-sn-glycerol + ATP → ADP + H+ + 1,2-diisopentadecanoyl-sn-glycerol 3-phosphate (13-methyl-tetradecanoyl, iso-C15)  (cytosol)
   Genes: g.32397.CDS.788

149. isotetradecanoyl-Diacylglycerol kinase, EC 2.7.1.107
   1,2-Diisotetradecanoyl-sn-glycerol + ATP → ADP + H+ + 1,2-diisotetradecanoyl-sn-glycerol 3-phosphate (12-methyl-tridecanoyl, iso-C14)  (cytosol)
   Genes: g.32397.CDS.788

150. Lysophospholipase L1 (2-acylglycerophosphoethanolamine, n-C12:0), EC 3.1.1.5
   1-Acyl-sn-glycero-3-phosphoethanolamine (n-C12:0) + H2O → laurate + sn-Glycero-3-phosphoethanolamine + H+  (cytosol)
   Genes: g.32397.CDS.5723 or g.32397.CDS.3598

151. Glycerophosphodiester phosphodiesterase (Glycerophosphoethanolamine), EC 3.1.4.46
   sn-Glycero-3-phosphoethanolamine + H2O → Ethanolamine + Glycerol 3-phosphate + H+  (cytosol)
   Genes: g.32397.CDS.4018

152. Lysophospholipase L1 (2-acylglycerophosphoethanolamine, n-C14:0), EC 3.1.1.5
   1-Acyl-sn-glycero-3-phosphoethanolamine (n-C14:0) + H2O → sn-Glycero-3-phosphoethanolamine + H+ + tetradecanoate (n-C14:0)  (cytosol)
   Genes: g.32397.CDS.5723 or g.32397.CDS.3598

153. Lysophospholipase L1 (2-acylglycerophosphoethanolamine, n-C14:1), EC 3.1.1.5
   1-Acyl-sn-glycero-3-phosphoethanolamine (n-C14:1) + H2O → sn-Glycero-3-phosphoethanolamine + H+ + tetradecenoate (n-C14:1)  (cytosol)
   Genes: g.32397.CDS.5723 or g.32397.CDS.3598

154. Lysophospholipase L1 (2-acylglycerophosphoethanolamine, n-C16:0), EC 3.1.1.5
   1-Acyl-sn-glycero-3-phosphoethanolamine (n-C16:0) + H2O → sn-Glycero-3-phosphoethanolamine + H+ + Hexadecanoate (n-C16:0)  (cytosol)
   Genes: g.32397.CDS.5723 or g.32397.CDS.3598

155. Lysophospholipase L1 (2-acylglycerophosphoethanolamine, n-C16:1), EC 3.1.1.5
   1-Acyl-sn-glycero-3-phosphoethanolamine (n-C16:1) + H2O → sn-Glycero-3-phosphoethanolamine + H+ + Hexadecenoate (n-C16:1)  (cytosol)
   Genes: g.32397.CDS.5723 or g.32397.CDS.3598

156. Lysophospholipase L1 (2-acylglycerophosphoethanolamine, n-C18:0), EC 3.1.1.5
   1-Acyl-sn-glycero-3-phosphoethanolamine (n-C18:0) + H2O → sn-Glycero-3-phosphoethanolamine + H+ + octadecanoate (n-C18:0)  (cytosol)
   Genes: g.32397.CDS.5723 or g.32397.CDS.3598

157. Lysophospholipase L1 (2-acylglycerophosphoethanolamine, n-C18:1), EC 3.1.1.5
   1-Acyl-sn-glycero-3-phosphoethanolamine (n-C18:1) + H2O → sn-Glycero-3-phosphoethanolamine + H+ + octadecenoate (n-C18:1)  (cytosol)
   Genes: g.32397.CDS.5723 or g.32397.CDS.3598

158. Lysophospholipase L1 (2-acylglycerophosphoglycerol, n-C12:0), EC 3.1.1.5
   1-Acyl-sn-glycero-3-phosphoglycerol (n-C12:0) + H2O → laurate + Glycerophosphoglycerol + H+  (cytosol)
   Genes: g.32397.CDS.5723 or g.32397.CDS.3598

159. Glycerophosphodiester phosphodiesterase (Glycerophosphoglycerol), EC 3.1.4.46
   Glycerophosphoglycerol + H2O → Glycerol 3-phosphate + Glycerol + H+  (cytosol)
   Genes: g.32397.CDS.4018

160. Lysophospholipase L1 (2-acylglycerophosphoglycerol, n-C14:0), EC 3.1.1.5
   1-Acyl-sn-glycero-3-phosphoglycerol (n-C14:0) + H2O → Glycerophosphoglycerol + H+ + tetradecanoate (n-C14:0)  (cytosol)
   Genes: g.32397.CDS.5723 or g.32397.CDS.3598

161. Lysophospholipase L1 (2-acylglycerophosphoglycerol, n-C14:1), EC 3.1.1.5
   1-Acyl-sn-glycero-3-phosphoglycerol (n-C14:1) + H2O → Glycerophosphoglycerol + H+ + tetradecenoate (n-C14:1)  (cytosol)
   Genes: g.32397.CDS.5723 or g.32397.CDS.3598

162. Lysophospholipase L1 (2-acylglycerophosphoglycerol, n-C16:0), EC 3.1.1.5
   1-Acyl-sn-glycero-3-phosphoglycerol (n-C16:0) + H2O → Glycerophosphoglycerol + H+ + Hexadecanoate (n-C16:0)  (cytosol)
   Genes: g.32397.CDS.5723 or g.32397.CDS.3598

163. Lysophospholipase L1 (2-acylglycerophosphoglycerol, n-C16:1), EC 3.1.1.5
   1-Acyl-sn-glycero-3-phosphoglycerol (n-C16:1) + H2O → Glycerophosphoglycerol + H+ + Hexadecenoate (n-C16:1)  (cytosol)
   Genes: g.32397.CDS.5723 or g.32397.CDS.3598

164. Lysophospholipase L1 (2-acylglycerophosphoglycerol, n-C18:0), EC 3.1.1.5
   1-Acyl-sn-glycero-3-phosphoglycerol (n-C18:0) + H2O → Glycerophosphoglycerol + H+ + octadecanoate (n-C18:0)  (cytosol)
   Genes: g.32397.CDS.5723 or g.32397.CDS.3598

165. Lysophospholipase L1 (2-acylglycerophosphoglycerol, n-C18:1), EC 3.1.1.5
   1-Acyl-sn-glycero-3-phosphoglycerol (n-C18:1) + H2O → Glycerophosphoglycerol + H+ + octadecenoate (n-C18:1)  (cytosol)
   Genes: g.32397.CDS.5723 or g.32397.CDS.3598

166. Lysophospholipase L2 (2-acylglycerophosphotidate, n-C12:0), EC 3.1.1.5
   2-dodecanoyl-sn-glycerol 3-phosphate + H2O → laurate + Glycerol 3-phosphate + 2 H+  (cytosol)
   Genes: g.32397.CDS.5723 or g.32397.CDS.3598

167. Lysophospholipase L2 (2-acylglycerophosphotidate, n-C14:0), EC 3.1.1.5
   2-tetradecanoyl-sn-glycerol 3-phosphate + H2O → Glycerol 3-phosphate + 2 H+ + tetradecanoate (n-C14:0)  (cytosol)
   Genes: g.32397.CDS.5723 or g.32397.CDS.3598

168. Lysophospholipase L2 (2-acylglycerophosphotidate, n-C14:1), EC 3.1.1.5
   2-tetradec-7-enoyl-sn-glycerol 3-phosphate + H2O → Glycerol 3-phosphate + 2 H+ + tetradecenoate (n-C14:1)  (cytosol)
   Genes: g.32397.CDS.5723 or g.32397.CDS.3598

169. Lysophospholipase L2 (2-acylglycerophosphotidate, n-C16:0), EC 3.1.1.5
   2-hexadecanoyl-sn-glycerol 3-phosphate + H2O → Glycerol 3-phosphate + 2 H+ + Hexadecanoate (n-C16:0)  (cytosol)
   Genes: g.32397.CDS.5723 or g.32397.CDS.3598

170. Lysophospholipase L2 (2-acylglycerophosphotidate, n-C16:1), EC 3.1.1.5
   2-hexadec-9-enoyl-sn-glycerol 3-phosphate + H2O → Glycerol 3-phosphate + 2 H+ + Hexadecenoate (n-C16:1)  (cytosol)
   Genes: g.32397.CDS.5723 or g.32397.CDS.3598

171. Lysophospholipase L2 (2-acylglycerophosphotidate, n-C18:0), EC 3.1.1.5
   2-octadecanoyl-sn-glycerol 3-phosphate + H2O → Glycerol 3-phosphate + 2 H+ + octadecanoate (n-C18:0)  (cytosol)
   Genes: g.32397.CDS.5723 or g.32397.CDS.3598

172. Lysophospholipase L2 (2-acylglycerophosphotidate, n-C18:1), EC 3.1.1.5
   2-octadec-11-enoyl-sn-glycerol 3-phosphate + H2O → Glycerol 3-phosphate + 2 H+ + octadecenoate (n-C18:1)  (cytosol)
   Genes: g.32397.CDS.5723 or g.32397.CDS.3598

173. Lysophospholipase L2 (2-acylglycerophosphoethanolamine, n-C12:0), EC 3.1.1.5
   2-Acyl-sn-glycero-3-phosphoethanolamine (n-C12:0) + H2O → laurate + sn-Glycero-3-phosphoethanolamine + H+  (cytosol)
   Genes: g.32397.CDS.5723 or g.32397.CDS.3598

174. Lysophospholipase L2 (2-acylglycerophosphoethanolamine, n-C14:0), EC 3.1.1.5
   2-Acyl-sn-glycero-3-phosphoethanolamine (n-C14:0) + H2O → sn-Glycero-3-phosphoethanolamine + H+ + tetradecanoate (n-C14:0)  (cytosol)
   Genes: g.32397.CDS.5723 or g.32397.CDS.3598

175. Lysophospholipase L2 (2-acylglycerophosphoethanolamine, n-C14:1), EC 3.1.1.5
   2-Acyl-sn-glycero-3-phosphoethanolamine (n-C14:1) + H2O → sn-Glycero-3-phosphoethanolamine + H+ + tetradecenoate (n-C14:1)  (cytosol)
   Genes: g.32397.CDS.5723 or g.32397.CDS.3598

176. Lysophospholipase L2 (2-acylglycerophosphoethanolamine, n-C16:0), EC 3.1.1.5
   2-Acyl-sn-glycero-3-phosphoethanolamine (n-C16:0) + H2O → sn-Glycero-3-phosphoethanolamine + H+ + Hexadecanoate (n-C16:0)  (cytosol)
   Genes: g.32397.CDS.5723 or g.32397.CDS.3598

177. Lysophospholipase L2 (2-acylglycerophosphoethanolamine, n-C16:1), EC 3.1.1.5
   2-Acyl-sn-glycero-3-phosphoethanolamine (n-C16:1) + H2O → sn-Glycero-3-phosphoethanolamine + H+ + Hexadecenoate (n-C16:1)  (cytosol)
   Genes: g.32397.CDS.5723 or g.32397.CDS.3598

178. Lysophospholipase L2 (2-acylglycerophosphoethanolamine, n-C18:0), EC 3.1.1.5
   2-Acyl-sn-glycero-3-phosphoethanolamine (n-C18:0) + H2O → sn-Glycero-3-phosphoethanolamine + H+ + octadecanoate (n-C18:0)  (cytosol)
   Genes: g.32397.CDS.5723 or g.32397.CDS.3598

179. Lysophospholipase L2 (2-acylglycerophosphoethanolamine, n-C18:1), EC 3.1.1.5
   2-Acyl-sn-glycero-3-phosphoethanolamine (n-C18:1) + H2O → sn-Glycero-3-phosphoethanolamine + H+ + octadecenoate (n-C18:1)  (cytosol)
   Genes: g.32397.CDS.5723 or g.32397.CDS.3598

180. Lysophospholipase L2 (2-acylglycerophosphoglycerol, n-C12:0), EC 3.1.1.5
   2-Acyl-sn-glycero-3-phosphoglycerol (n-C12:0) + H2O → laurate + Glycerophosphoglycerol + H+  (cytosol)
   Genes: g.32397.CDS.5723 or g.32397.CDS.3598

181. Lysophospholipase L2 (2-acylglycerophosphoglycerol, n-C14:0), EC 3.1.1.5
   2-Acyl-sn-glycero-3-phosphoglycerol (n-C14:0) + H2O → Glycerophosphoglycerol + H+ + tetradecanoate (n-C14:0)  (cytosol)
   Genes: g.32397.CDS.5723 or g.32397.CDS.3598

182. Lysophospholipase L2 (2-acylglycerophosphoglycerol, n-C14:1), EC 3.1.1.5
   2-Acyl-sn-glycero-3-phosphoglycerol (n-C14:1) + H2O → Glycerophosphoglycerol + H+ + tetradecenoate (n-C14:1)  (cytosol)
   Genes: g.32397.CDS.5723 or g.32397.CDS.3598

183. Lysophospholipase L2 (2-acylglycerophosphoglycerol, n-C16:0), EC 3.1.1.5
   2-Acyl-sn-glycero-3-phosphoglycerol (n-C16:0) + H2O → Glycerophosphoglycerol + H+ + Hexadecanoate (n-C16:0)  (cytosol)
   Genes: g.32397.CDS.5723 or g.32397.CDS.3598

184. Lysophospholipase L2 (2-acylglycerophosphoglycerol, n-C16:1), EC 3.1.1.5
   2-Acyl-sn-glycero-3-phosphoglycerol (n-C16:1) + H2O → Glycerophosphoglycerol + H+ + Hexadecenoate (n-C16:1)  (cytosol)
   Genes: g.32397.CDS.5723 or g.32397.CDS.3598

185. Lysophospholipase L2 (2-acylglycerophosphoglycerol, n-C18:0), EC 3.1.1.5
   2-Acyl-sn-glycero-3-phosphoglycerol (n-C18:0) + H2O → Glycerophosphoglycerol + H+ + octadecanoate (n-C18:0)  (cytosol)
   Genes: g.32397.CDS.5723 or g.32397.CDS.3598

186. Lysophospholipase L2 (2-acylglycerophosphoglycerol, n-C18:1), EC 3.1.1.5
   2-Acyl-sn-glycero-3-phosphoglycerol (n-C18:1) + H2O → Glycerophosphoglycerol + H+ + octadecenoate (n-C18:1)  (cytosol)
   Genes: g.32397.CDS.5723 or g.32397.CDS.3598

187. Phosphoethanolamine Cytidyltransferase, EC 2.7.7.14
   CTP + O-phosphonatoethanaminium(1-) + H+ → CDP-ethanolamine(1-) + Diphosphate  (cytosol)
   Genes: g.32397.CDS.5292